ABC transporters - Vibrio vulnificus 93U204
KEGG pathway vvl02010
Organism: Vibrio vulnificus 93U204 (Prokaryotes > Bacteria > other Gammaproteobacteria > Vibrio)
The steps and any description are KEGG's general ones. This genome's genes are matched to them by orthology.
Class: Environmental Information Processing > Membrane transport

## Interactions and regulation (reference wiring, genes placed by orthology)
Orthophosphate is linked to the complex of VV93_v1c06770 [pstB]/VV93_v1c33590 [pstB] + VV93_v1c06760 [pstA]/VV93_v1c33580 [pstA] + VV93_v1c06750 [pstC]/VV93_v1c33570 [pstC] + VV93_v1c06720 [pstS]/VV93_v1c33560 [pstS]/VV93_v1c36540 [pstS] (relation type not given).
Tungstate is linked to the complex of VV93_v1c16070 [tupC] + VV93_v1c16060 [tupB] + VV93_v1c16050 [tupA] (relation type not given).
Nitrate/Nitrite/Cyanate is linked to the complex of nrtC + nrtB + VV93_v1c38900 [nrtA] (relation type not given).
L-Arginine is linked to the complex of artP + VV93_v1c42030 [artQ] + artM + VV93_v1c42020 [artI] (relation type not given).
Spermidine/Putrescine is linked to the complex of potA + potB + potC + potD (relation type not given).
Thiamine is linked to the complex of VV93_v1c04050 [thiQ] + thiP + tbpA (relation type not given).
Fe3+ is linked to the complex of VV93_v1c24570 [afuC]/VV93_v1c34590 [afuC] + VV93_v1c24580 [afuB]/VV93_v1c34600 [afuB] + VV93_v1c24590 [afuA]/VV93_v1c34580 [afuA] (relation type not given).
Molybdate is linked to the complex of modC + modB + VV93_v1c38300 [modA] (relation type not given).
L-Amino acid is linked to the complex of VV93_v1c14590 [aapP] + VV93_v1c14600 [aapM] + VV93_v1c14610 [aapQ] + VV93_v1c14620 [aapJ] (relation type not given).
Lipoprotein is linked to the complex of VV93_v1c20700 [lolD] + VV93_v1c20690 [lolC_E_F]/VV93_v1c20710 [lolC_E_F] (relation type not given).
L-Arginine/L-Ornithine is linked to the complex of VV93_v1c20490 [aotP] + VV93_v1c20470 [aotQ] + VV93_v1c20460 [aotM] + VV93_v1c20480 [aotJ] (relation type not given).
S-Methyl-L-cysteine is linked to the complex of VV93_v1c30090 [yxeO] + VV93_v1c30100 [yxeN] + VV93_v1c30110 [yxeM] (relation type not given).
Lipopolysaccharide is linked to the complex of VV93_v1c04170 [lptB] + VV93_v1c26290 [lptG] + VV93_v1c26300 [lptF] (relation type not given).
Heme is linked to the complex of ccmA + ccmB + ccmC (relation type not given).
Maltose/Maltodextrin is linked to the complex of malK/VV93_v1c10160 [msmX]/VV93_v1c31300 [msmX] + malG + malF + malE (relation type not given).
Betaine/Choline/L-Proline is linked to the complex of VV93_v1c35180 [proV] + VV93_v1c35170 [proW] + VV93_v1c35160 [proX] (relation type not given).
Galactose oligosaccharide/Cyclomaltodextrin/Maltodextrin is linked to malK/VV93_v1c10160 [msmX]/VV93_v1c31300 [msmX] (relation type not given).
Melibiose/Raffinose/Isomaltotriose is linked to the complex of VV93_v1c10160 [msmX]/VV93_v1c31300 [msmX] + VV93_v1c44370 [msmE] (relation type not given).
Mannitol/D-Sorbitol is linked to malK/VV93_v1c10160 [msmX]/VV93_v1c31300 [msmX] (relation type not given).
D-Methionine is linked to the complex of metN + VV93_v1c08280 [metI] + metQ (relation type not given).
Urea is linked to VV93_v1c43360 [urtA] (relation type not given).
Sucrose/Maltose/alpha,alpha-Trehalose is linked to VV93_v1c10160 [msmX]/VV93_v1c31300 [msmX] (relation type not given).
Oligopeptide is linked to the complex of oppF/VV93_v1c41810 [oppF] + oppD/VV93_v1c41810 [oppF] + oppC + oppB + oppA (relation type not given).
alpha,alpha-Trehalose/Maltose is linked to malK (relation type not given).
Cellobiose is linked to the complex of VV93_v1c10160 [msmX]/VV93_v1c31300 [msmX] + VV93_v1c31280 [cebG] + VV93_v1c31270 [cebF] + VV93_v1c31260 [cebE] (relation type not given).
alpha-1,5-L-Arabinobiose/alpha-1,5-L-Arabinotriose/alpha-1,5-L-Arabinotetraose is linked to VV93_v1c10160 [msmX]/VV93_v1c31300 [msmX] (relation type not given).
Chitobiose is linked to VV93_v1c10160 [msmX]/VV93_v1c31300 [msmX] (relation type not given).
Phospholipid is linked to the complex of VV93_v1c04230 [mlaF] + VV93_v1c04240 [mlaE] + VV93_v1c04260 [mlaC] + VV93_v1c04250 [mlaD] + VV93_v1c04270 [mlaB] (relation type not given).
Vitamin B12 is linked to the complex of VV93_v1c13910 [btuD] + VV93_v1c13900 [btuC] + VV93_v1c05730 [btuF] (relation type not given).
Fe(III)hydroxamate is linked to the complex of VV93_v1c44070 [fhuD] + VV93_v1c44080 [fhuB] + VV93_v1c44060 [fhuC] (relation type not given).
D-Glucose/D-Mannose is linked to the complex of VV93_v1c10160 [msmX]/VV93_v1c31300 [msmX] + VV93_v1c10150 [gtsC] + VV93_v1c10140 [gtsB] + VV93_v1c10130 [gtsA]/VV93_v1c43350 [gtsA] (relation type not given).
Zinc cation is linked to the complex of VV93_v1c09600 [znuC] + VV93_v1c09590 [znuB] + VV93_v1c09610 [znuA] (relation type not given).
Methyl beta-D-galactoside is linked to the complex of VV93_v1c31590 [mglA] + mglC + VV93_v1c31600 [mglB] (relation type not given).
AI-2/D-Ribose/D-Xylose is linked to the complex of VV93_v1c35720 [rbsA] + rbsC + VV93_v1c35740 [rbsB] (relation type not given).
Biotin is linked to VV93_v1c33320 [ecfT] (relation type not given).
sn-Glycerol 3-phosphate is linked to the complex of ugpC + VV93_v1c14180 [ugpE] + VV93_v1c14190 [ugpA] + VV93_v1c14200 [ugpB] (relation type not given).

## Genes
VV93_v1c16050: ABC-type tungstate transport system permease [K05772]
VV93_v1c16060: ABC-type tungstate transport system periplasmic protein [K05773]
VV93_v1c16070: cobalt ABC transporter ATPase [K06857; EC 7.3.2.6]
VV93_v1c38900: nitrate ABC transporter substrate-binding protein [K15576]
nrtB (VV93_v1c38890): nitrate transporter system, permease [K15577]
nrtC (VV93_v1c38880): nitrate transporter system, ATPase component [K15578; EC 7.3.2.4]
VV93_v1c38300: molybdate ABC transporter substrate-binding protein [K02020]
modB (VV93_v1c38290): molybdate ABC transporter permease [K02018]
modC (VV93_v1c38280): molybdate transporter ATP-binding protein [K02017; EC 7.3.2.5]
VV93_v1c24590: Fe3+ ABC transporter periplasmic protein [K02012]
VV93_v1c34580: iron ABC transporter substrate-binding protein [K02012]
VV93_v1c24580: Fe3+ ABC transporter permease [K02011]
VV93_v1c34600: iron ABC transporter permease [K02011]
VV93_v1c24570: iron(III) ABC transporter ATP-binding protein [K02010; EC 7.2.2.7]
VV93_v1c34590: spermidine/putrescine ABC transporter ATPase [K02010; EC 7.2.2.7]
tbpA (VV93_v1c04030): thiamine transporter substrate binding subunit [K02064]
thiP (VV93_v1c04040): thiamine transporter membrane protein [K02063]
VV93_v1c04050: thiamine ABC transporter ATP-binding protein [K02062; EC 7.6.2.15]
potD (VV93_v1c15780): spermidine/putrescine ABC transporter substrate-binding protein [K11069]
potD (VV93_v1c15790): spermidine/putrescine ABC transporter substrate-binding protein [K11069]
potD (VV93_v1c32680): spermidine/putrescine ABC transporter substrate-binding protein [K11069]
potC (VV93_v1c15770): spermidine/putrescine ABC transporter membrane protein [K11070]
potB (VV93_v1c15760): spermidine/putrescine ABC transporter membrane protein [K11071]
potA (VV93_v1c15750): putrescine/spermidine ABC transporter ATPase [K11072; EC 7.6.2.11]
VV93_v1c35160: glycine/betaine ABC transporter substrate-binding protein [K02002]
VV93_v1c35170: glycine/betaine ABC transporter permease [K02001]
VV93_v1c35180: proline/glycine betaine ABC transporter ATPase [K02000; EC 7.6.2.9]
malE (VV93_v1c30640): maltose ABC transporter substrate-binding protein [K10108]
malE (VV93_v1c33840): maltose ABC transporter substrate-binding protein [K10108]
malF (VV93_v1c33850): maltose transporter membrane protein [K10109]
malG (VV93_v1c33860): maltose ABC transporter permease [K10110]
malK (VV93_v1c33830): maltose ABC transporter ATP-binding protein [K10111; EC 7.5.2.-]
VV93_v1c10160: sugar ABC transporter ATPase [K10112; EC 7.5.2.-]
VV93_v1c31300: sugar ABC transporter ATPase [K10112; EC 7.5.2.-]
VV93_v1c44370: sugar ABC transporter substrate-binding protein [K10117]
VV93_v1c31260: sugar ABC transporter substrate-binding protein [K10240]
VV93_v1c31270: sugar ABC transporter permease [K10241]
VV93_v1c31280: sugar ABC transporter permease [K10242]
VV93_v1c04260: ABC transporter auxiliary component [K07323]
VV93_v1c04250: ABC transporter periplasmic protein [K02067]
VV93_v1c04240: ABC transporter permease [K02066]
VV93_v1c04270: anti-sigma B factor antagonist [K07122]
VV93_v1c04230: ABC transporter ATPase [K02065]
VV93_v1c10130: sugar ABC transporter periplasmic protein [K17315]
VV93_v1c43350: sugar ABC transporter substrate-binding protein [K17315]
VV93_v1c10140: sugar ABC transporter permease [K17316]
VV93_v1c10150: sugar ABC transporter permease [K17317]
VV93_v1c35740: ribose ABC transporter substrate-binding protein [K10439]
rbsC (VV93_v1c35730): ribose ABC transporter permease [K10440]
VV93_v1c35720: D-ribose transporter ATP-binding protein [K10441; EC 7.5.2.7]
VV93_v1c35710: D-ribose pyranase [K06726; EC 5.4.99.62]
VV93_v1c31600: sugar ABC transporter substrate-binding protein [K10540]
mglC (VV93_v1c31580): beta-methylgalactoside transporter inner membrane protein [K10541]
VV93_v1c31590: galactose/methyl galaxtoside transporter ATP-binding protein [K10542; EC 7.5.2.11]
VV93_v1c14200: sugar ABC transporter periplasmic protein [K05813]
VV93_v1c14190: sugar ABC transporter permease [K05814]
VV93_v1c14180: sugar ABC transporter permease [K05815]
ugpC (VV93_v1c14170): glycerol-3-phosphate transporter ATP-binding subunit [K05816; EC 7.6.2.10]
VV93_v1c06720: phosphate ABC transporter periplasmic protein [K02040]
VV93_v1c33560: phosphate ABC transporter substrate-binding protein [K02040]
VV93_v1c36540: phosphate ABC transporter substrate-binding protein [K02040]
VV93_v1c06750: ABC transporter permease [K02037]
VV93_v1c33570: phosphate ABC transporter permease [K02037]
VV93_v1c06760: phosphate ABC transporter permease [K02038]
VV93_v1c33580: phosphate ABC transporter permease [K02038]
VV93_v1c06770: phosphate transporter ATP-binding protein [K02036; EC 7.3.2.1]
VV93_v1c33590: phosphate ABC transporter ATP-binding protein [K02036; EC 7.3.2.1]
VV93_v1c42020: arginine ABC transporter substrate-binding protein [K09997]
artM (VV93_v1c42040): arginine transporter permease subunit ArtM [K09998]
VV93_v1c42030: arginine transporter permease subunit ArtQ [K09999]
artP (VV93_v1c42010): arginine transporter ATP-binding subunit [K10000; EC 7.4.2.1]
VV93_v1c14620: amino acid ABC transporter, periplasmic amino acid-binding protein [K09969]
VV93_v1c14610: amino acid ABC transporter permease [K09970]
VV93_v1c14600: amino acid ABC transporter permease [K09971]
VV93_v1c14590: polar amino acid ABC transporter ATPase [K09972; EC 7.4.2.1]
VV93_v1c30110: amino acid ABC transporter periplasmic protein [K16961]
VV93_v1c30100: amino acid ABC transporter permease [K16962]
VV93_v1c30090: polar amino acid ABC transporter ATPase [K16963]
VV93_v1c20480: amino acid ABC transporter, periplasmic amino acid-binding protein [K10022]
VV93_v1c20460: amino acid ABC transporter permease [K10023]
VV93_v1c20470: ABC-type arginine transport system permease [K10024]
VV93_v1c20490: ABC-type histidine transport system, ATPase component [K10025; EC 7.4.2.1]
metQ (VV93_v1c08270): DL-methionine transporter substrate-binding subunit [K02073]
VV93_v1c08280: ABC-type metal ion transport system permease [K02072]
metN (VV93_v1c08290): DL-methionine transporter ATP-binding subunit [K02071]
VV93_v1c43360: branched-chain amino acid ABC transporter substrate-binding protein [K11959]
oppA (VV93_v1c11220): oligopeptide ABC transporter periplasmic protein [K15580]
oppB (VV93_v1c11230): oligopeptide transporter permease [K15581]
oppC (VV93_v1c11240): oligopeptide ABC transporter permease [K15582]
oppD (VV93_v1c11250): oligopeptide ABC transporter ATP-binding protein [K15583]
VV93_v1c41810: ABC transporter ATPase [K10823, K15583]
oppF (VV93_v1c11260): oligopeptide ABC transporter ATPase [K10823]
VV93_v1c13010: oligopeptide ABC transporter periplasmic protein [K19226]
VV93_v1c13000: peptide ABC transporter permease [K19227]
VV93_v1c12990: peptide ABC transporter permease [K19228]
VV93_v1c12980: peptide ABC transporter ATPase [K19229]
VV93_v1c12970: peptide ABC transporter ATPase [K19230]
VV93_v1c02320: diguanylate cyclase [K13893]
VV93_v1c12230: dipeptide ABC transporter periplasmic protein [K13893]
VV93_v1c02300: peptide ABC transporter permease [K13894]
VV93_v1c12210: peptide ABC transporter permease [K13894]
VV93_v1c02310: oligopeptide transporter permease OppC [K13895]
VV93_v1c12220: peptide ABC transporter permease [K13895]
VV93_v1c44070: iron ABC transporter substrate-binding protein [K23227]
VV93_v1c44080: iron-hydroxamate transporter permease subunit [K23228]
VV93_v1c44060: iron ABC transporter ATPase [K10829; EC 7.2.2.16]
VV93_v1c05730: Fe3+-hydroxamate ABC transporter periplasmic protein [K06858]
VV93_v1c13900: vtamin B12-transporter permease [K06073]
VV93_v1c13910: vitamin B12-transporter ATPase [K06074; EC 7.6.2.8]
VV93_v1c09610: zinc ABC transporter periplasmic zinc-binding protein [K09815]
VV93_v1c09590: zinc ABC transporter permease [K09816]
VV93_v1c09600: zinc ABC transporter ATP-binding protein [K09817; EC 7.2.2.20]
VV93_v1c33320: cobalt ABC transporter permease [K16785]
VV93_v1c20690: outer membrane-specific lipoprotein transporter subunit LolE [K09808]
VV93_v1c20710: ABC transporter [K09808]
VV93_v1c20700: peptide ABC transporter ATPase [K09810; EC 7.6.2.-]
ccmD (VV93_v1c21550): heme exporter protein D [K02196]
ccmC (VV93_v1c21560): heme exporter protein C [K02195]
ccmB (VV93_v1c21570): heme exporter protein B [K02194]
ccmA (VV93_v1c21580): heme exporter protein A [K02193; EC 7.6.2.5]
VV93_v1c26300: permease [K07091]
VV93_v1c26290: permease [K11720]
VV93_v1c04170: ABC transporter ATPase [K06861; EC 7.5.2.5]
ftsX (VV93_v1c01030): cell division protein FtsX [K09811]
ftsE (VV93_v1c01020): cell division protein FtsE [K09812]
VV93_v1c20660: lipid transporter ATP-binding/permease [K11085; EC 7.5.2.6]
VV93_v1c18100: multidrug ABC transporter ATPase and permease [K18889]
VV93_v1c18110: multidrug ABC transporter ATPase and permease [K18890]
VV93_v1c44820: multidrug ABC transporter ATPase and permease [K18893]
VV93_v1c33160: RTX toxin secretion ATP-binding protein [K12541]
VV93_v1c45180: toxin secretion ABC transporter ATP-binding subunit [K12541]
VV93_v1c33720: ABC transporter [K12536]
VV93_v1c13640: cysteine/glutathione ABC transporter membrane/ATP-binding protein [K16012]
VV93_v1c13650: cysteine/glutathione ABC transporter membrane/ATP-binding protein [K16013]
